One subsystem of EMBL GEMs Paenibacillus gorillae, a genome-scale metabolic model of Paenibacillus gorillae: 4 reactions and 3 genes.
The model file names no subsystems; reactions are grouped by the subsystem or pathway that their identifiers have in BiGG, VMH, KEGG or MetaCyc, so a group may be only a fragment of its pathway.

- Alpha-D-Galactose 1-phosphate + H+ + UTP <-> Diphosphate + UDPgalactose in the cytosol. Galactose 1 phosphate uridylyltransferase (EC 2.7.7.64), encoded by WP_042170799.1.
- H2O + Raffinose -> D-Galactose + Sucrose in the cytosol. Raffinose galactohydrolase (EC 3.2.1.22), encoded by WP_042166042.1.
- H2O + Tryptophanyl-beta-D-glucuronide -> D-Glucuronate + H+ + L-Tryptophan in the cytosol. Beta-glucuronidase (tryptophanyl), encoded by WP_042166557.1.
- L-Tryptophan + UDP-D-glucuronate <-> UDP + Tryptophanyl-beta-D-glucuronide in the cytosol. Glucuronosyltransferase (tryptophanyl), no gene assigned.

Subsystem: Galactose metabolism